A KEGG organism pathway
Organism: Yersinia rochesterensis (Prokaryotes > Bacteria > Enterobacteria > Yersinia)
Projected from a reference pathway through KEGG orthologs, so not all of it need apply to this organism.

Reactions:
- L-Tyrosine => L-Tyrosyl-tRNA(Tyr). ATP + L-Tyrosine + tRNA(Tyr) <=> AMP + Diphosphate + L-Tyrosyl-tRNA(Tyr) (R02918, EC 6.1.1.1). Catalysed by tyrosyl-tRNA synthetase: tyrS (CH54_322).
- L-Alanine => L-Alanyl-tRNA. ATP + L-Alanine + tRNA(Ala) <=> AMP + Diphosphate + L-Alanyl-tRNA (R03038, EC 6.1.1.7). Catalysed by alanyl-tRNA synthetase: alaS (CH54_1627).
- L-Arginine => L-Arginyl-tRNA(Arg). ATP + L-Arginine + tRNA(Arg) <=> AMP + Diphosphate + L-Arginyl-tRNA(Arg) (R03646, EC 6.1.1.19). Catalysed by arginyl-tRNA synthetase: argS (CH54_635).
- L-Asparagine => L-Asparaginyl-tRNA(Asn). ATP + L-Asparagine + tRNA(Asn) <=> AMP + Diphosphate + L-Asparaginyl-tRNA(Asn) (R03648, EC 6.1.1.22). Catalysed by asparaginyl-tRNA synthetase: asnS (CH54_4117).
- L-Cysteine => L-Cysteinyl-tRNA(Cys). ATP + L-Cysteine + tRNA(Cys) <=> AMP + Diphosphate + L-Cysteinyl-tRNA(Cys) (R03650, EC 6.1.1.16). Catalysed by cysteinyl-tRNA synthetase: cysS (CH54_3761).
- L-Glutamine => Glutaminyl-tRNA. ATP + L-Glutamine + tRNA(Gln) <=> AMP + Diphosphate + Glutaminyl-tRNA (R03652, EC 6.1.1.18). Catalysed by glutaminyl-tRNA synthetase: glnS (CH54_1182).
- Glycine => Glycyl-tRNA(Gly). ATP + Glycine + tRNA(Gly) <=> AMP + Diphosphate + Glycyl-tRNA(Gly) (R03654, EC 6.1.1.14). Catalysed by glycyl-tRNA synthetase alpha chain: glyQ (CH54_2472); glycyl-tRNA synthetase beta chain: glyS (CH54_2471).
- L-Histidine => L-Histidyl-tRNA(His). ATP + L-Histidine + tRNA(His) <=> AMP + Diphosphate + L-Histidyl-tRNA(His) (R03655, EC 6.1.1.21). Catalysed by histidyl-tRNA synthetase: hisS (CH54_1448).
- L-Isoleucine => L-Isoleucyl-tRNA(Ile). ATP + L-Isoleucine + tRNA(Ile) <=> AMP + Diphosphate + L-Isoleucyl-tRNA(Ile) (R03656, EC 6.1.1.5). Catalysed by isoleucyl-tRNA synthetase: ileS (CH54_1832).
- L-Leucine => L-Leucyl-tRNA. ATP + L-Leucine + tRNA(Leu) <=> AMP + Diphosphate + L-Leucyl-tRNA (R03657, EC 6.1.1.4). Catalysed by leucyl-tRNA synthetase: leuS (CH54_1208).
- L-Lysine => L-Lysyl-tRNA. ATP + L-Lysine + tRNA(Lys) <=> AMP + Diphosphate + L-Lysyl-tRNA (R03658, EC 6.1.1.6). Catalysed by lysyl-tRNA synthetase, class II: lysS (CH54_3423).
- L-Methionine => L-Methionyl-tRNA. ATP + L-Methionine + tRNA(Met) <=> AMP + Diphosphate + L-Methionyl-tRNA (R03659, EC 6.1.1.10). Catalysed by methionyl-tRNA synthetase: metG (CH54_995).
- L-Methionyl-tRNA + 10-Formyltetrahydrofolate <=> Tetrahydrofolate + N-Formylmethionyl-tRNA (R03940, EC 2.1.2.9). Catalysed by methionyl-tRNA formyltransferase: fmt (CH54_2220).
- L-Phenylalanine => L-Phenylalanyl-tRNA(Phe). ATP + L-Phenylalanine + tRNA(Phe) <=> AMP + Diphosphate + L-Phenylalanyl-tRNA(Phe) (R03660, EC 6.1.1.20). Catalysed by phenylalanyl-tRNA synthetase alpha chain: pheS (CH54_256); phenylalanyl-tRNA synthetase beta chain: pheT (CH54_257).
- L-Proline => L-Prolyl-tRNA(Pro). ATP + L-Proline + tRNA(Pro) <=> AMP + Diphosphate + L-Prolyl-tRNA(Pro) (R03661, EC 6.1.1.15). Catalysed by prolyl-tRNA synthetase: proS (CH54_3548).
- L-Serine => L-Seryl-tRNA(Ser). ATP + L-Serine + tRNA(Ser) <=> AMP + Diphosphate + L-Seryl-tRNA(Ser) (R03662, EC 6.1.1.11). Catalysed by seryl-tRNA synthetase: serS (CH54_4084).
- L-Threonine => L-Threonyl-tRNA(Thr). ATP + L-Threonine + tRNA(Thr) <=> AMP + Diphosphate + L-Threonyl-tRNA(Thr) (R03663, EC 6.1.1.3). Catalysed by threonyl-tRNA synthetase: thrS (CH54_252).
- L-Tryptophan => L-Tryptophanyl-tRNA(Trp). ATP + L-Tryptophan + tRNA(Trp) <=> AMP + Diphosphate + L-Tryptophanyl-tRNA(Trp) (R03664, EC 6.1.1.2). Catalysed by tryptophanyl-tRNA synthetase: trpS (CH54_2300).
- L-Valine => L-Valyl-tRNA(Val). ATP + L-Valine + tRNA(Val) <=> AMP + Diphosphate + L-Valyl-tRNA(Val) (R03665, EC 6.1.1.9). Catalysed by valyl-tRNA synthetase: valS (CH54_1933).
- L-Aspartate => L-Aspartyl-tRNA(Asp). tRNA(Asp) + L-Aspartate + ATP <=> L-Aspartyl-tRNA(Asp) + Diphosphate + AMP (R05577, EC 6.1.1.12). Catalysed by aspartyl-tRNA synthetase: aspS (CH54_627).
- L-Glutamate => L-Glutamyl-tRNA(Glu). tRNA(Glu) + L-Glutamate + ATP <=> L-Glutamyl-tRNA(Glu) + Diphosphate + AMP (R05578, EC 6.1.1.17). Catalysed by glutamyl-tRNA synthetase: gltX (CH54_1284).
- L-Serine => L-Seryl-tRNA(Sec). ATP + L-Serine + tRNA(Sec) <=> AMP + Diphosphate + L-Seryl-tRNA(Sec) (R08218, EC 6.1.1.11). Catalysed by seryl-tRNA synthetase: serS.
- L-Seryl-tRNA(Sec) => L-Selenocysteinyl-tRNA(Sec). L-Seryl-tRNA(Sec) + Selenophosphoric acid <=> L-Selenocysteinyl-tRNA(Sec) + Orthophosphate (R08219, EC 2.9.1.1). Catalysed by L-seryl-tRNA(Ser) seleniumtransferase: CH54_2995, selA (CH54_2455).

Other genes on the map:
- CH54_1285: tRNA-Ala [K14218]
- CH54_1287: tRNA-Ala [K14218]
- CH54_2209: tRNA-Ala [K14218]
- CH54_3557: tRNA-Ala [K14218]
- CH54_2719: tRNA-Ala [K14218]
- CH54_3764: tRNA-Arg [K14219]
- CH54_2763: tRNA-Arg [K14219]
- CH54_1622: tRNA-Arg [K14219]
- CH54_1623: tRNA-Arg [K14219]
- CH54_1624: tRNA-Arg [K14219]
- CH54_1413: tRNA-Arg [K14219]
- CH54_3844: tRNA-Arg [K14219]
- CH54_848: tRNA-Asn [K14220]
- CH54_872: tRNA-Asn [K14220]
- CH54_902: tRNA-Asn [K14220]
- CH54_1584: tRNA-Asp [K14221]
- CH54_1595: tRNA-Asp [K14221]
- CH54_2722: tRNA-Asp [K14221]
- CH54_726: tRNA-Cys [K14222]
- CH54_1192: tRNA-Gln [K14223]
- CH54_1194: tRNA-Gln [K14223]
- CH54_1191: tRNA-Gln [K14223]
- CH54_1598: tRNA-Glu [K14224]
- CH54_2552: tRNA-Glu [K14224]
- CH54_2859: tRNA-Glu [K14224]
- CH54_2899: tRNA-Glu [K14224]
- CH54_3424: tRNA-Gly [K14225]
- CH54_2871: tRNA-Gly [K14225]
- CH54_2045: tRNA-Gly [K14225]
- CH54_2047: tRNA-Gly [K14225]
- CH54_727: tRNA-Gly [K14225]
- CH54_2046: tRNA-Gly [K14225]
- CH54_2764: tRNA-His [K14226]
- CH54_2210: tRNA-Ile [K14227]
- CH54_3556: tRNA-Ile [K14227]
- CH54_2718: tRNA-Ile [K14227]
- CH54_2766: tRNA-Leu [K14228]
- CH54_1881: tRNA-Leu [K14228]
- CH54_1880: tRNA-Leu [K14228]
- CH54_1982: tRNA-Leu [K14228]
- CH54_1190: tRNA-Leu [K14228]
- CH54_725: tRNA-Leu [K14228]
- CH54_1927: tRNA-Leu [K14228]
- CH54_1128: tRNA-Lys [K14229]
- CH54_1131: tRNA-Lys [K14229]
- CH54_1129: tRNA-Lys [K14229]
- CH54_1280: tRNA-Lys [K14229]
- CH54_1130: tRNA-Lys [K14229]
- CH54_742: tRNA-Lys [K14229]
- CH54_1981: tRNA-Met [K14230]
- CH54_3500: tRNA-Met [K14230]
- CH54_3499: tRNA-Met [K14230]
- CH54_3498: tRNA-Met [K14230]
- CH54_1189: tRNA-Met [K14230]
- CH54_1193: tRNA-Met [K14230]
- CH54_3101: tRNA-Met [K14230]
- CH54_2081: tRNA-Phe [K14231]
- CH54_3356: tRNA-Phe [K14231]
- CH54_3987: tRNA-Pro [K14232]
- CH54_2422: tRNA-Pro [K14232]
- CH54_2767: tRNA-Pro [K14232]
- CH54_1625: tRNA-Ser [K14233]
- CH54_648: tRNA-Ser [K14233]
- CH54_645: tRNA-Ser [K14233]
- CH54_27: tRNA-Ser [K14233]
- CH54_3975: tRNA-Ser [K14233]
- CH54_2902: tRNA-Thr [K14234]
- CH54_2867: tRNA-Thr [K14234]
- CH54_3976: tRNA-Thr [K14234]
- CH54_2872: tRNA-Thr [K14234]
- CH54_2723: tRNA-Trp [K14235]
- CH54_563: tRNA-Tyr [K14236]
- CH54_2869: tRNA-Tyr [K14236]
- CH54_564: tRNA-Tyr [K14236]
- CH54_1281: tRNA-Val [K14237]
- CH54_1282: tRNA-Val [K14237]
- CH54_1283: tRNA-Val [K14237]
- CH54_293: tRNA-Val [K14237]
- CH54_294: tRNA-Val [K14237]
- CH54_292: tRNA-Val [K14237]
- CH54_2439: tRNA-Sec [K14238]

Name of this pathway: Aminoacyl-tRNA biosynthesis - Yersinia rochesterensis
KEGG pathway ykr00970
Class: Genetic Information Processing > Translation
